Bostr.26527s0175 targets
Boechera stricta, PlantRegMap

Method: promoter motif matches that lie in conserved elements or pass the FunTFBS conservation filter

Targets with a functional binding site (FunTFBS) (59):
Bostr.7903s0140, Bostr.25219s0256, Bostr.2983s0110, Bostr.9600s0043, Bostr.0568s0165, Bostr.26527s0168, Bostr.3877s0052, Bostr.28625s0177, Bostr.15654s0098, Bostr.13129s0213, Bostr.7867s0722, Bostr.2570s0153, Bostr.25993s0225, Bostr.0568s0346, Bostr.20129s0156, Bostr.24513s0158, Bostr.18351s0140, Bostr.7200s0141, Bostr.8819s0110, Bostr.19424s1075, Bostr.13175s0050, Bostr.10273s0310, Bostr.28625s0166, Bostr.20505s0007, Bostr.7200s0063,
Bostr.7867s1168, Bostr.13158s0307, Bostr.10089s0002, Bostr.6864s0264, Bostr.5763s0088, Bostr.6251s0030, Bostr.10040s0216, Bostr.15697s0182, Bostr.26959s0394, Bostr.3288s0201, Bostr.29827s0162, Bostr.7200s0151, Bostr.0597s0006, Bostr.10089s0001, Bostr.3640s0074, Bostr.0124s0191, Bostr.10040s0244, Bostr.24513s0184, Bostr.2902s0371, Bostr.9345s0051, Bostr.25219s0053, Bostr.7867s1211, Bostr.7867s1212, Bostr.12659s0356, Bostr.7867s0017,
Bostr.0124s0158, Bostr.10273s0181, Bostr.0568s0218, Bostr.3288s0088, Bostr.5325s0097, Bostr.18351s0411, Bostr.9638s0101, Bostr.10273s0144, Bostr.15697s0236

Targets with a motif in a conserved element (253):
Bostr.18351s0133, Bostr.15697s0165, Bostr.10199s0135, Bostr.26527s0151, Bostr.19424s0797, Bostr.2570s0183, Bostr.28625s0313, Bostr.6864s0243, Bostr.26326s0126, Bostr.27991s0192, Bostr.7867s0502, Bostr.19424s0748, Bostr.1460s0056, Bostr.23794s0705, Bostr.0556s0551, Bostr.0697s0132, Bostr.20129s0245, Bostr.30275s0047, Bostr.20129s0046, Bostr.10689s0133, Bostr.22157s0063, Bostr.1460s0092, Bostr.26833s0957, Bostr.28794s0020, Bostr.7128s0081,
Bostr.7305s0028, Bostr.11793s0133, Bostr.7867s0813, Bostr.23794s0391, Bostr.2021s0013, Bostr.28625s0206, Bostr.10273s0059, Bostr.26675s0449, Bostr.2570s0019, Bostr.10273s0445, Bostr.7128s0409, Bostr.23794s0432, Bostr.7867s1253, Bostr.18473s0022, Bostr.15697s0164, Bostr.10273s0440, Bostr.2128s0173, Bostr.29827s0280, Bostr.7867s1453, Bostr.7867s0340, Bostr.12659s0419, Bostr.7365s0015, Bostr.28625s0318, Bostr.11793s0122, Bostr.10273s0183,
Bostr.19424s0922, Bostr.20129s0183, Bostr.26833s0888, Bostr.25542s0098, Bostr.22252s0312, Bostr.26833s0609, Bostr.0556s0481, Bostr.26833s0321, Bostr.15697s0198, Bostr.22495s0007, Bostr.15774s0080, Bostr.19424s0790, Bostr.29344s0011, Bostr.23794s0827, Bostr.10273s0194, Bostr.19427s0030, Bostr.13671s0042, Bostr.0556s0118, Bostr.15697s0227, Bostr.2983s0074, Bostr.26833s0022, Bostr.27991s0164, Bostr.29044s0024, Bostr.18351s0239, Bostr.12659s0100,
Bostr.16335s0032, Bostr.19424s0909, Bostr.25219s0361, Bostr.28243s0057, Bostr.19424s0431, Bostr.14419s0062, Bostr.22252s0291, Bostr.26959s0059, Bostr.3288s0111, Bostr.13158s0358, Bostr.28625s0323, Bostr.2570s0279, Bostr.27991s0158, Bostr.26833s0692, Bostr.13158s0200, Bostr.23794s0606, Bostr.13129s0293, Bostr.12863s0004, Bostr.0568s0561, Bostr.25993s0500, Bostr.7128s0516, Bostr.23794s0381, Bostr.3053s0021, Bostr.3359s0130, Bostr.0568s0318,
Bostr.26833s0357, Bostr.19424s0676, Bostr.19424s0733, Bostr.20505s0126, Bostr.26833s0356, Bostr.12659s0112, Bostr.26833s0402, Bostr.11793s0040, Bostr.3640s0083, Bostr.2902s0185, Bostr.5022s0075, Bostr.23794s0408, Bostr.24513s0159, Bostr.6864s0235, Bostr.13129s0490, Bostr.25463s0419, Bostr.18473s0353, Bostr.15774s0267, Bostr.15774s0274, Bostr.0124s0177, Bostr.30275s0363, Bostr.0568s0107, Bostr.25993s0505, Bostr.7903s0078, Bostr.25219s0067,
Bostr.0697s0046, Bostr.22252s0273, Bostr.12659s0418, Bostr.20129s0339, Bostr.15697s0172, Bostr.19424s0985, Bostr.0556s0695, Bostr.27991s0046, Bostr.1460s0091, Bostr.23794s0825, Bostr.7200s0080, Bostr.25993s0367, Bostr.20129s0412, Bostr.19424s0479, Bostr.7867s0346, Bostr.7867s0155, Bostr.13553s0009, Bostr.18351s0181, Bostr.7903s0139, Bostr.24513s0071, Bostr.23794s0170, Bostr.30275s0348, Bostr.2128s0099, Bostr.23794s0846, Bostr.29827s0040,
Bostr.2983s0001, Bostr.3148s0264, Bostr.29505s0034, Bostr.7128s0342, Bostr.10273s0080, Bostr.7867s1199, Bostr.18351s0337, Bostr.26527s0282, Bostr.23794s0100, Bostr.30275s0362, Bostr.7867s0433, Bostr.9638s0104, Bostr.26833s0652, Bostr.29246s0007, Bostr.8169s0010, Bostr.5022s0005, Bostr.23794s0806, Bostr.2902s0199, Bostr.23794s0605, Bostr.6864s0044, Bostr.26833s0186, Bostr.27895s0116, Bostr.5325s0067, Bostr.1460s0123, Bostr.13129s0033,
Bostr.26675s0134, Bostr.11488s0005, Bostr.7867s0084, Bostr.29827s0234, Bostr.27991s0166, Bostr.2570s0117, Bostr.6251s0020, Bostr.10273s0468, Bostr.7867s0322, Bostr.28243s0028, Bostr.26959s0368, Bostr.0568s0195, Bostr.26833s0688, Bostr.22252s0274, Bostr.22252s0061, Bostr.26527s0320, Bostr.15774s0010, Bostr.26833s0335, Bostr.7867s1545, Bostr.1460s0122, Bostr.1460s0193, Bostr.30275s0267, Bostr.13158s0052, Bostr.2570s0116, Bostr.19424s0168,
Bostr.26959s0077, Bostr.18351s0347, Bostr.25219s0397, Bostr.7867s1484, Bostr.29223s0098, Bostr.25993s0180, Bostr.7867s0083, Bostr.25993s0121, Bostr.25542s0139, Bostr.26833s0250, Bostr.3148s0144, Bostr.26833s0980, Bostr.20505s0093, Bostr.3359s0106, Bostr.6864s0043, Bostr.7867s0257, Bostr.20903s0069, Bostr.23794s0596, Bostr.23794s0823, Bostr.26959s0122, Bostr.2128s0102, Bostr.3359s0108, Bostr.23794s0390, Bostr.26527s0001, Bostr.12659s0302,
Bostr.25993s0366, Bostr.0124s0025, Bostr.27991s0100, Bostr.2902s0066, Bostr.3751s0011, Bostr.20129s0527, Bostr.25463s0138, Bostr.3148s0213, Bostr.13671s0484, Bostr.26527s0080, Bostr.20055s0098, Bostr.6864s0207, Bostr.7867s1144, Bostr.30275s0231, Bostr.7200s0040, Bostr.26959s0040, Bostr.19046s0009, Bostr.25542s0119, Bostr.12659s0052, Bostr.1040s0039, Bostr.19424s0682, Bostr.0556s0631, Bostr.7128s0190, Bostr.23794s0805, Bostr.7867s1469,
Bostr.7867s1557, Bostr.29827s0123, Bostr.15697s0289
